One subsystem of Hypericibacter-adhaerens (paromita98/RECONSTRUCTION-OF-GENOME-SCALE-METABOLIC-MODEL), a genome-scale metabolic model of Hypericibacter adhaerens: 5 reactions and 33 genes.

1. Benzaldehyde:NAD+ oxidoreductase, EC 1.2.1.29
   H2O + NAD + Benzaldehyde <-> 2 H+ + NADH + Benzoate  (cytosol)
   Genes: NZ_CP042582_1_1089414_1090832 or NZ_CP042582_1_1991509_1992978 or NZ_CP042582_1_2425892_2427355 or NZ_CP042582_1_2951513_2950020 or NZ_CP042582_1_2965782_2967065 or NZ_CP042582_1_3060313_3058838 or NZ_CP042582_1_3361461_3360064 or NZ_CP042582_1_4032008_4030560 or NZ_CP042582_1_4076537_4075089 or NZ_CP042582_1_4664084_4662636 or NZ_CP042582_1_5062143_5063585 or NZ_CP042582_1_5118414_5119880 or NZ_CP042582_1_5321976_5320555 or NZ_CP042582_1_5355824_5357293 or NZ_CP042582_1_714596_713151 or NZ_CP042582_1_716219_714801 or NZ_CP042582_1_722173_720722

2. Gentisate aldehyde:NAD+ oxidoreductase, EC 1.2.1.29
   H2O + NAD + Gentisate aldehyde <-> 2 H+ + NADH + Gentisate  (cytosol)
   Genes: NZ_CP042582_1_1089414_1090832 or NZ_CP042582_1_2425892_2427355 or NZ_CP042582_1_2951513_2950020 or NZ_CP042582_1_2965602_2967047 or NZ_CP042582_1_3060313_3058838 or NZ_CP042582_1_3361461_3360064 or NZ_CP042582_1_4032008_4030599 or NZ_CP042582_1_4076537_4075089 or NZ_CP042582_1_4664084_4662636 or NZ_CP042582_1_5062143_5063585 or NZ_CP042582_1_5118402_5119871 or NZ_CP042582_1_5321976_5320555 or NZ_CP042582_1_5355824_5357293 or NZ_CP042582_1_714596_713151 or NZ_CP042582_1_716219_714801 or NZ_CP042582_1_722218_720725 or NZ_CP042582_1_957143_958567

3. 4-Hydroxyphenylacetaldehyde:NAD+ oxidoreductase, EC 1.2.1.29
   H2O + NAD + 4-Hydroxyphenylacetaldehyde <-> 2 H+ + NADH + 4-Hydroxyphenylacetate  (cytosol)
   Genes: NZ_CP042582_1_1089414_1090832 or NZ_CP042582_1_1991479_1992948 or NZ_CP042582_1_2425892_2427355 or NZ_CP042582_1_2951513_2950020 or NZ_CP042582_1_2965602_2967047 or NZ_CP042582_1_3060313_3058838 or NZ_CP042582_1_3361473_3360076 or NZ_CP042582_1_4032050_4030602 or NZ_CP042582_1_4076570_4075095 or NZ_CP042582_1_4664084_4662636 or NZ_CP042582_1_5062143_5063585 or NZ_CP042582_1_5118414_5119880 or NZ_CP042582_1_5321976_5320555 or NZ_CP042582_1_5355824_5357293 or NZ_CP042582_1_714581_713151 or NZ_CP042582_1_716219_714801 or NZ_CP042582_1_722200_720722 or NZ_CP042582_1_957143_958567

4. 3,4-Dihydroxyphenylacetaldehyde:NAD+ oxidoreductase, EC 1.2.1.29
   H2O + NAD + Protocatechuatealdehyde <-> 2 H+ + NADH + Homoprotocatechuate  (cytosol)
   Genes: NZ_CP042582_1_1089414_1090832 or NZ_CP042582_1_1453657_1452206 or NZ_CP042582_1_1991479_1992948 or NZ_CP042582_1_2425892_2427355 or NZ_CP042582_1_2951513_2950020 or NZ_CP042582_1_2965602_2967047 or NZ_CP042582_1_3060313_3058838 or NZ_CP042582_1_3361473_3360076 or NZ_CP042582_1_4032008_4030599 or NZ_CP042582_1_4076537_4075089 or NZ_CP042582_1_4664084_4662636 or NZ_CP042582_1_5062101_5063570 or NZ_CP042582_1_5118414_5119880 or NZ_CP042582_1_5355824_5357293 or NZ_CP042582_1_714560_713142 or NZ_CP042582_1_716219_714801 or NZ_CP042582_1_722167_720719 or NZ_CP042582_1_957101_958552

5. p-cumic aldehyde:NAD+ oxidoreductase, EC 1.2.1.29
   H2O + NAD + Cuminaldehyde <-> 2 H+ + NADH + p-Cumate  (cytosol)
   Genes: NZ_CP042582_1_1089414_1090832 or NZ_CP042582_1_2425892_2427355 or NZ_CP042582_1_2951513_2950020 or NZ_CP042582_1_2965602_2967047 or NZ_CP042582_1_3060313_3058838 or NZ_CP042582_1_3361461_3360064 or NZ_CP042582_1_4032008_4030599 or NZ_CP042582_1_4076537_4075089 or NZ_CP042582_1_4664084_4662636 or NZ_CP042582_1_5062143_5063585 or NZ_CP042582_1_5118402_5119871 or NZ_CP042582_1_5321976_5320555 or NZ_CP042582_1_5355824_5357293 or NZ_CP042582_1_714596_713151 or NZ_CP042582_1_716219_714801 or NZ_CP042582_1_722218_720725 or NZ_CP042582_1_957143_958567

Genes: NZ_CP042582_1_1089414_1090832, NZ_CP042582_1_1991509_1992978, NZ_CP042582_1_2425892_2427355, NZ_CP042582_1_2951513_2950020, NZ_CP042582_1_2965782_2967065, NZ_CP042582_1_3060313_3058838, NZ_CP042582_1_3361461_3360064, NZ_CP042582_1_4032008_4030560, NZ_CP042582_1_4076537_4075089, NZ_CP042582_1_4664084_4662636, NZ_CP042582_1_5062143_5063585, NZ_CP042582_1_5118414_5119880, NZ_CP042582_1_5321976_5320555, NZ_CP042582_1_5355824_5357293, NZ_CP042582_1_714596_713151, NZ_CP042582_1_716219_714801, NZ_CP042582_1_722173_720722, NZ_CP042582_1_2965602_2967047, NZ_CP042582_1_4032008_4030599, NZ_CP042582_1_5118402_5119871, NZ_CP042582_1_722218_720725, NZ_CP042582_1_957143_958567, NZ_CP042582_1_1991479_1992948, NZ_CP042582_1_3361473_3360076, NZ_CP042582_1_4032050_4030602, NZ_CP042582_1_4076570_4075095, NZ_CP042582_1_714581_713151, NZ_CP042582_1_722200_720722, NZ_CP042582_1_1453657_1452206, NZ_CP042582_1_5062101_5063570, NZ_CP042582_1_714560_713142, NZ_CP042582_1_722167_720719, NZ_CP042582_1_957101_958552

Subsystem: 4-nitrotoluene degradation I